Pathway: Novobiocin biosynthesis - Flavobacterium ammonificans
KEGG pathway fao00401
Organism: Flavobacterium ammonificans (Prokaryotes > Bacteria > Bacteroidota > Flavobacterium)
Derived from the reference map by orthology, which does not show that the pathway is active here.
Class: Metabolism > Biosynthesis of other secondary metabolites

Reactions
- L-Tyrosine <=> 3-(4-Hydroxyphenyl)pyruvate. L-Tyrosine + 2-Oxoglutarate <=> 3-(4-Hydroxyphenyl)pyruvate + L-Glutamate (R00734, EC 2.6.1.1, 2.6.1.9). Catalysed by aspartate aminotransferase: aspC1 (SHINM13_01680), aspC2 (SHINM13_20510); histidinol-phosphate aminotransferase: hisC (SHINM13_16900).
- Prephenate => 3-(4-Hydroxyphenyl)pyruvate. Prephenate + NAD+ <=> 3-(4-Hydroxyphenyl)pyruvate + CO2 + NADH + H+ (R01728, EC 1.3.1.12). Catalysed by prephenate dehydrogenase: tyrA (SHINM13_09250).
